Exchange/demand reaction in Lachnospiraceae nov ERR2221266
Subsystem of AGORA2 Lachnospiraceae nov ERR2221266, a genome-scale metabolic model of Lachnospiraceae nov ERR2221266, version 2.01. It holds 110 reactions and 114 genes.
Reactions are grouped by the subsystem they have in other AGORA2 strains.

- ATP + H2O => ADP + H+ + phosphate in the cytoplasm. Demand for ATP, Cytosolic, no gene assigned.
- => DNA replication in the cytoplasm. DNA replication, encoded by ERR2221266.contigs.RAST.CDS.1061 and ERR2221266.contigs.RAST.CDS.164 and ERR2221266.contigs.RAST.CDS.1871 and (ERR2221266.contigs.RAST.CDS.1568 or ERR2221266.contigs.RAST.CDS.2353) and unknown gene and (ERR2221266.contigs.RAST.CDS.2376 or ERR2221266.contigs.RAST.CDS.215 or ERR2221266.contigs.RAST.CDS.2410 or ERR2221266.contigs.RAST.CDS.1405) and ERR2221266.contigs.RAST.CDS.2573 and ERR2221266.contigs.RAST.CDS.1817 and ERR2221266.contigs.RAST.CDS.1019 and ERR2221266.contigs.RAST.CDS.1001 and (ERR2221266.contigs.RAST.CDS.168 or ERR2221266.contigs.RAST.CDS.194) and ERR2221266.contigs.RAST.CDS.1906 and ERR2221266.contigs.RAST.CDS.195 and unknown gene and ERR2221266.contigs.RAST.CDS.165 and ERR2221266.contigs.RAST.CDS.248 and ERR2221266.contigs.RAST.CDS.2543 and ERR2221266.contigs.RAST.CDS.169 and (ERR2221266.contigs.RAST.CDS.1330 or ERR2221266.contigs.RAST.CDS.881) and (ERR2221266.contigs.RAST.CDS.1053 or ERR2221266.contigs.RAST.CDS.1645 or ERR2221266.contigs.RAST.CDS.2221) and unknown gene and ERR2221266.contigs.RAST.CDS.2572 and ERR2221266.contigs.RAST.CDS.1294.
- => Protein biosynthesis in the cytoplasm. Protein biosynthesis, encoded by ERR2221266.contigs.RAST.CDS.1161 and ERR2221266.contigs.RAST.CDS.2547 and ERR2221266.contigs.RAST.CDS.149 and ERR2221266.contigs.RAST.CDS.163 and ERR2221266.contigs.RAST.CDS.1762 and ERR2221266.contigs.RAST.CDS.1529 and ERR2221266.contigs.RAST.CDS.1773 and ERR2221266.contigs.RAST.CDS.1167 and ERR2221266.contigs.RAST.CDS.1184 and ERR2221266.contigs.RAST.CDS.1389 and ERR2221266.contigs.RAST.CDS.1750 and ERR2221266.contigs.RAST.CDS.1395 and ERR2221266.contigs.RAST.CDS.1760 and ERR2221266.contigs.RAST.CDS.658 and (ERR2221266.contigs.RAST.CDS.397 or ERR2221266.contigs.RAST.CDS.1425) and ERR2221266.contigs.RAST.CDS.1782 and ERR2221266.contigs.RAST.CDS.1761 and ERR2221266.contigs.RAST.CDS.1768 and ERR2221266.contigs.RAST.CDS.536 and unknown gene and ERR2221266.contigs.RAST.CDS.1776 and ERR2221266.contigs.RAST.CDS.295 and ERR2221266.contigs.RAST.CDS.880 and ERR2221266.contigs.RAST.CDS.1769 and ERR2221266.contigs.RAST.CDS.1907 and ERR2221266.contigs.RAST.CDS.1771 and unknown gene and ERR2221266.contigs.RAST.CDS.420 and ERR2221266.contigs.RAST.CDS.639 and ERR2221266.contigs.RAST.CDS.54 and ERR2221266.contigs.RAST.CDS.1183 and ERR2221266.contigs.RAST.CDS.333 and ERR2221266.contigs.RAST.CDS.1777 and ERR2221266.contigs.RAST.CDS.1296 and ERR2221266.contigs.RAST.CDS.2522 and ERR2221266.contigs.RAST.CDS.268 and ERR2221266.contigs.RAST.CDS.1677 and unknown gene and ERR2221266.contigs.RAST.CDS.2538 and ERR2221266.contigs.RAST.CDS.1770 and ERR2221266.contigs.RAST.CDS.1165 and ERR2221266.contigs.RAST.CDS.1278 and ERR2221266.contigs.RAST.CDS.1180 and ERR2221266.contigs.RAST.CDS.1778 and ERR2221266.contigs.RAST.CDS.419 and ERR2221266.contigs.RAST.CDS.1759 and ERR2221266.contigs.RAST.CDS.1787 and ERR2221266.contigs.RAST.CDS.1398 and ERR2221266.contigs.RAST.CDS.1786 and ERR2221266.contigs.RAST.CDS.882 and ERR2221266.contigs.RAST.CDS.421 and ERR2221266.contigs.RAST.CDS.538 and ERR2221266.contigs.RAST.CDS.1774 and ERR2221266.contigs.RAST.CDS.1424 and ERR2221266.contigs.RAST.CDS.1784 and ERR2221266.contigs.RAST.CDS.1870 and ERR2221266.contigs.RAST.CDS.1025 and ERR2221266.contigs.RAST.CDS.2523 and ERR2221266.contigs.RAST.CDS.1775 and ERR2221266.contigs.RAST.CDS.1780 and ERR2221266.contigs.RAST.CDS.1785 and ERR2221266.contigs.RAST.CDS.1757 and ERR2221266.contigs.RAST.CDS.173 and ERR2221266.contigs.RAST.CDS.1783 and ERR2221266.contigs.RAST.CDS.1749 and ERR2221266.contigs.RAST.CDS.332 and ERR2221266.contigs.RAST.CDS.2534 and (ERR2221266.contigs.RAST.CDS.1188 or ERR2221266.contigs.RAST.CDS.189) and ERR2221266.contigs.RAST.CDS.1781 and ERR2221266.contigs.RAST.CDS.1779 and ERR2221266.contigs.RAST.CDS.2521 and (ERR2221266.contigs.RAST.CDS.2006 or ERR2221266.contigs.RAST.CDS.2090) and ERR2221266.contigs.RAST.CDS.1262 and ERR2221266.contigs.RAST.CDS.1399 and ERR2221266.contigs.RAST.CDS.1772 and ERR2221266.contigs.RAST.CDS.1767 and ERR2221266.contigs.RAST.CDS.1166.
- => RNA transcription in the cytoplasm. RNA transcription, encoded by ERR2221266.contigs.RAST.CDS.2544 and unknown gene and ERR2221266.contigs.RAST.CDS.1169 and ERR2221266.contigs.RAST.CDS.162 and ERR2221266.contigs.RAST.CDS.1087 and ERR2221266.contigs.RAST.CDS.2535 and unknown gene and ERR2221266.contigs.RAST.CDS.1168 and ERR2221266.contigs.RAST.CDS.1249 and unknown genes and ERR2221266.contigs.RAST.CDS.1475 and ERR2221266.contigs.RAST.CDS.1758.
Boundary reactions, cytoplasm, leaves the system: 4-Hydroxy-benzyl alcohol; 5-deoxyribose.
Boundary reactions, cytoplasm, both ways: 4,5-dihydroxy-2,3-pentanedione; Produced biomass; Peptidoglycan polymer (n-1 subunits).
Boundary reactions, extracellular, both ways: meso-2,6-Diaminoheptanedioate; 4-hydroxybenzoate; Acetate; N-acetyl-D-glucosamine; L-alanine; L-alanyl-L-aspartate; L-alanyl-L-glutamine; L-alanyl-L-glutamate; L-alanylglycine; L-alanyl-L-histidine; L-alanyl-L-leucine; L-alanyl-L-threonine; L-arabinose; Arbutin; L-arginine; Biotin; calcium(2+); Cadmium; cellobiose; L-cysteinylglycine; Choline; Chloride; Carbon dioxide; Co2+; chromate; Cu2+; laurate; 2-deoxy-D-ribose; Fe2+; Fe3+; Folate; Formate; D-Fructose; Fumarate; D-Galactose; galactitol; D-Glucosamine; D-glucose; L-glutamine; L-glutamate; Glycyl-L-asparagine; Glycyl-L-aspartate; Gly-Cys; Glycyl-L-glutamine; Glycyl-L-glutamate; Glycylleucine; Glycyl-L-methionine; Glycylphenylalanine; Glycylproline; Glycyl-L-tyrosine; proton; Water; Hg2+; L-histidine; Hypoxanthine; potassium; D-lactate; Lactose; L-leucine; Maltose; Maltohexaose; maltotriose; D-Mannose; D-Methionine; L-methionine; L-methionyl-L-alanine; L-methionine-R-sulfoxide; L-Methionine Sulfoxide; magnesium; Mn2+; D-Mannitol; Menaquinone 7; Sodium; Ammonium; O2; octadecanoate (n-C18:0); Ornithine; Lead; L-phenylalanine; Protoheme; hydrogenphosphate; (R)-Pantothenate; L-proline; Putrescine; D-ribose; Riboflavin; Salicin; D-glucitol; Siroheme; sulfate; Spermidine; Succinate; Sucrose; Thiamin; Trehalose; tetradecanoate (n-C14:0); L-tyrosine; uracil; Xanthine; aldehydo-D-xylose; Zinc.

Genes: ERR2221266.contigs.RAST.CDS.1061, ERR2221266.contigs.RAST.CDS.164, ERR2221266.contigs.RAST.CDS.1871, ERR2221266.contigs.RAST.CDS.1568, ERR2221266.contigs.RAST.CDS.2353, ERR2221266.contigs.RAST.CDS.2376, ERR2221266.contigs.RAST.CDS.215, ERR2221266.contigs.RAST.CDS.2410, ERR2221266.contigs.RAST.CDS.1405, ERR2221266.contigs.RAST.CDS.2573, ERR2221266.contigs.RAST.CDS.1817, ERR2221266.contigs.RAST.CDS.1019, ERR2221266.contigs.RAST.CDS.1001, ERR2221266.contigs.RAST.CDS.168, ERR2221266.contigs.RAST.CDS.194, ERR2221266.contigs.RAST.CDS.1906, ERR2221266.contigs.RAST.CDS.195, ERR2221266.contigs.RAST.CDS.165, ERR2221266.contigs.RAST.CDS.248, ERR2221266.contigs.RAST.CDS.2543, ERR2221266.contigs.RAST.CDS.169, ERR2221266.contigs.RAST.CDS.1330, ERR2221266.contigs.RAST.CDS.881, ERR2221266.contigs.RAST.CDS.1053, ERR2221266.contigs.RAST.CDS.1645, ERR2221266.contigs.RAST.CDS.2221, ERR2221266.contigs.RAST.CDS.2572, ERR2221266.contigs.RAST.CDS.1294, ERR2221266.contigs.RAST.CDS.1161, ERR2221266.contigs.RAST.CDS.2547, ERR2221266.contigs.RAST.CDS.149, ERR2221266.contigs.RAST.CDS.163, ERR2221266.contigs.RAST.CDS.1762, ERR2221266.contigs.RAST.CDS.1529, ERR2221266.contigs.RAST.CDS.1773, ERR2221266.contigs.RAST.CDS.1167, ERR2221266.contigs.RAST.CDS.1184, ERR2221266.contigs.RAST.CDS.1389, ERR2221266.contigs.RAST.CDS.1750, ERR2221266.contigs.RAST.CDS.1395, ERR2221266.contigs.RAST.CDS.1760, ERR2221266.contigs.RAST.CDS.658, ERR2221266.contigs.RAST.CDS.397, ERR2221266.contigs.RAST.CDS.1425, ERR2221266.contigs.RAST.CDS.1782, ERR2221266.contigs.RAST.CDS.1761, ERR2221266.contigs.RAST.CDS.1768, ERR2221266.contigs.RAST.CDS.536, ERR2221266.contigs.RAST.CDS.1776, ERR2221266.contigs.RAST.CDS.295, ERR2221266.contigs.RAST.CDS.880, ERR2221266.contigs.RAST.CDS.1769, ERR2221266.contigs.RAST.CDS.1907, ERR2221266.contigs.RAST.CDS.1771, ERR2221266.contigs.RAST.CDS.420, ERR2221266.contigs.RAST.CDS.639, ERR2221266.contigs.RAST.CDS.54, ERR2221266.contigs.RAST.CDS.1183, ERR2221266.contigs.RAST.CDS.333, ERR2221266.contigs.RAST.CDS.1777, ERR2221266.contigs.RAST.CDS.1296, ERR2221266.contigs.RAST.CDS.2522, ERR2221266.contigs.RAST.CDS.268, ERR2221266.contigs.RAST.CDS.1677, ERR2221266.contigs.RAST.CDS.2538, ERR2221266.contigs.RAST.CDS.1770, ERR2221266.contigs.RAST.CDS.1165, ERR2221266.contigs.RAST.CDS.1278, ERR2221266.contigs.RAST.CDS.1180, ERR2221266.contigs.RAST.CDS.1778, ERR2221266.contigs.RAST.CDS.419, ERR2221266.contigs.RAST.CDS.1759, ERR2221266.contigs.RAST.CDS.1787, ERR2221266.contigs.RAST.CDS.1398, ERR2221266.contigs.RAST.CDS.1786, ERR2221266.contigs.RAST.CDS.882, ERR2221266.contigs.RAST.CDS.421, ERR2221266.contigs.RAST.CDS.538, ERR2221266.contigs.RAST.CDS.1774, ERR2221266.contigs.RAST.CDS.1424, ERR2221266.contigs.RAST.CDS.1784, ERR2221266.contigs.RAST.CDS.1870, ERR2221266.contigs.RAST.CDS.1025, ERR2221266.contigs.RAST.CDS.2523, ERR2221266.contigs.RAST.CDS.1775, ERR2221266.contigs.RAST.CDS.1780, ERR2221266.contigs.RAST.CDS.1785, ERR2221266.contigs.RAST.CDS.1757, ERR2221266.contigs.RAST.CDS.173, ERR2221266.contigs.RAST.CDS.1783, ERR2221266.contigs.RAST.CDS.1749, ERR2221266.contigs.RAST.CDS.332, ERR2221266.contigs.RAST.CDS.2534, ERR2221266.contigs.RAST.CDS.1188, ERR2221266.contigs.RAST.CDS.189, ERR2221266.contigs.RAST.CDS.1781, ERR2221266.contigs.RAST.CDS.1779, ERR2221266.contigs.RAST.CDS.2521, ERR2221266.contigs.RAST.CDS.2006, ERR2221266.contigs.RAST.CDS.2090, ERR2221266.contigs.RAST.CDS.1262, ERR2221266.contigs.RAST.CDS.1399, ERR2221266.contigs.RAST.CDS.1772, ERR2221266.contigs.RAST.CDS.1767, ERR2221266.contigs.RAST.CDS.1166, ERR2221266.contigs.RAST.CDS.2544, ERR2221266.contigs.RAST.CDS.1169, ERR2221266.contigs.RAST.CDS.162, ERR2221266.contigs.RAST.CDS.1087, ERR2221266.contigs.RAST.CDS.2535, ERR2221266.contigs.RAST.CDS.1168, ERR2221266.contigs.RAST.CDS.1249, ERR2221266.contigs.RAST.CDS.1475, ERR2221266.contigs.RAST.CDS.1758